Organism: Zostera marina
Source: MapMan bin assignment (PLAZA 5.0)

Genes assigned to this bin (5):
Zosma04g01250 Zosma04g22830 Zosma05g14850 Zosma05g26470 Zosma05g27740

MapMan bin: Protein modification > targeting peptide maturation > endomembrane system > signal peptidase (SPP)
Identifier: 18.11.1.4
Parent bin: Protein modification > targeting peptide maturation > endomembrane system
